Organism: Motacilla alba. Proteins placed by automatic annotation (unreviewed entries).

Member: phosphatidylinositol-4,5-bisphosphate 3-kinase (EC 2.7.1.153); phosphatidylinositol 3-kinase (EC 2.7.1.137). Genes: Pik3cd (MOTALB_R06071, A0A7K5C3A1)
  a 1,2-diacyl-sn-glycero-3-phospho-(1D-myo-inositol-4,5-bisphosphate) + ATP = a 1,2-diacyl-sn-glycero-3-phospho-(1D-myo-inositol-3,4,5-trisphosphate) + ADP + H(+) [RHEA:21292]
  a 1,2-diacyl-sn-glycero-3-phospho-(1D-myo-inositol) + ATP = a 1,2-diacyl-sn-glycero-3-phospho-(1D-myo-inositol-3-phosphate) + ADP + H(+) [RHEA:12709]
  1-octadecanoyl-2-(5Z,8Z,11Z,14Z)-eicosatetraenoyl-sn-glycero-3-phospho-1D-myo-inositol 4,5-bisphosphate + ATP = 1-octadecanoyl-2-(5Z,8Z,11Z,14Z-eicosatetraenoyl)-sn-glycero-3-phospho-(1D-myo-inositol 3,4,5-triphosphate) + ADP + H(+) [RHEA:43396]
Member: phosphatidylinositol-4,5-bisphosphate 3-kinase (EC 2.7.1.153); non-specific serine/threonine protein kinase (EC 2.7.11.1); phosphatidylinositol 3-kinase (EC 2.7.1.137); phosphatidylinositol-4-phosphate 3-kinase (EC 2.7.1.154). Genes: Pik3cg (MOTALB_R11818, A0A7K5BQM2)
  a 1,2-diacyl-sn-glycero-3-phospho-(1D-myo-inositol-4,5-bisphosphate) + ATP = a 1,2-diacyl-sn-glycero-3-phospho-(1D-myo-inositol-3,4,5-trisphosphate) + ADP + H(+) [RHEA:21292]
  L-seryl-[protein] + ATP = O-phospho-L-seryl-[protein] + ADP + H(+) [RHEA:17989]
  a 1,2-diacyl-sn-glycero-3-phospho-(1D-myo-inositol) + ATP = a 1,2-diacyl-sn-glycero-3-phospho-(1D-myo-inositol-3-phosphate) + ADP + H(+) [RHEA:12709]
  a 1,2-diacyl-sn-glycero-3-phospho-(1D-myo-inositol 4-phosphate) + ATP = a 1,2-diacyl-sn-glycero-3-phospho-(1D-myo-inositol-3,4-bisphosphate) + ADP + H(+) [RHEA:18373]

Pathway: phosphatidylinositol phosphate biosynthesis (phospholipid metabolism) in Motacilla alba.
